Organism: Quercus lobata
Source: MapMan bin assignment (PLAZA 5.0)

Genes assigned to this bin (3):
- LOC115974747 (histone deacetylase 19-like)
- QL11p057119
- HDA6 (histone deacetylase 6)

MapMan bin: Chromatin organisation > post-translational histone modification > histone deacetylation > HD1 histone deacetylase family > class-I histone deacetylase activities > SNL-HDA19 histone deacetylase complex > deacetylase component HDA19
Identifier: 12.3.2.1.1.2.1
Parent bin: Chromatin organisation > post-translational histone modification > histone deacetylation > HD1 histone deacetylase family > class-I histone deacetylase activities > SNL-HDA19 histone deacetylase complex
